MTTP
Organism: Homo sapiens
Evidence: text mining, prediction, high-throughput screens or automatic expansion of pathway diagrams; not curated as such by hand
Identifier: P55157
Protein name: Microsomal triglyceride transfer protein large subunit

Text-mined or predicted regulation:
- NR1H4 (Bile acid receptor) represses transcription of MTTP [GEREDB; PMID 15337761, 20699090]
- CLOCK (Circadian locomoter output cycles protein kaput) represses transcription of MTTP [GEREDB; PMID 20674862]
- NR2F2 (COUP transcription factor 2) represses transcription of MTTP [ExTRI, GEREDB; PMID 12777384]
- PITX2 (Pituitary homeobox 2) induces transcription of MTTP [ExTRI; PMID 12777384]
- PPARG (Peroxisome proliferator-activated receptor gamma) induces transcription of MTTP [GEREDB; PMID 16226723]
- SP1 (Transcription factor Sp1) represses transcription of MTTP [GEREDB; PMID 10638196]
- Transcription factors without a cited paper, each regulates transcription of MTTP: ARID2 [ReMap, DoRothEA confidence D]; CCNT2, CTCF, E2F6, EP300, GABPA, GATA1, HDAC2, HMGN3, JUN, JUNB, JUND, MAFK, MAX, MYC, NRF1, REST, SIRT6, TAL1, TRIM28 [ENCODE-distal]; CEBPA, EGR1, ETS1, FOXA1, GATA3, PRDM14, STAT1, TFAP2C [PAZAR, DoRothEA confidence D]; FOS [ENCODE-distal, HOCOMOCO, PAZAR, DoRothEA confidence C]; GATA2 [ENCODE-distal, PAZAR, DoRothEA confidence D]; SRF [ENCODE-distal, ReMap, DoRothEA confidence D]